A KEGG organism pathway
Organism: Paracoccus yeei (Prokaryotes > Bacteria > Alphaproteobacteria > Paracoccus)
Derived from the reference map by orthology, which does not show that the pathway is active here.

Reaction sequence 1:
Step 1: L-Histidine => Urocanate. L-Histidine <=> Urocanate + Ammonia (R01168, EC 4.3.1.3). Catalysed by histidine ammonia-lyase: hutH (A6J80_14565).
Step 2: Urocanate => 4-Imidazolone-5-propanoate. 4-Imidazolone-5-propanoate <=> Urocanate + H2O (R02914, EC 4.2.1.49). Catalysed by urocanate hydratase: A6J80_14555.
Step 3: 4-Imidazolone-5-propanoate => N-Formimino-L-glutamate. 4-Imidazolone-5-propanoate + H2O <=> N-Formimino-L-glutamate (R02288, EC 3.5.2.7). Catalysed by imidazolonepropionase: A6J80_14570.
Step 4: N-Formimino-L-glutamate => N-Formyl-L-glutamate. N-Formimino-L-glutamate + H2O <=> N-Formyl-L-glutamate + Ammonia (R02286, EC 3.5.3.13). Catalysed by formimidoylglutamate deiminase: A6J80_14575.
Step 5: N-Formyl-L-glutamate => L-Glutamate. N-Formyl-L-glutamate + H2O <=> Formate + L-Glutamate (R00525, EC 3.5.1.68). Catalysed by N-formylglutamate deformylase: hutG (A6J80_14560).

Reaction sequence 2 (genes listed for only part of it):
Step 1: 5-Phospho-alpha-D-ribose 1-diphosphate <=> 1-(5-Phospho-D-ribosyl)-ATP. 1-(5-Phospho-D-ribosyl)-ATP + Diphosphate <=> ATP + 5-Phospho-alpha-D-ribose 1-diphosphate (R01071, EC 2.4.2.17). Catalysed by ATP phosphoribosyltransferase: A6J80_12965; ATP phosphoribosyltransferase regulatory subunit: A6J80_12960.
Step 2: 1-(5-Phospho-D-ribosyl)-ATP => Phosphoribosyl-AMP. 1-(5-Phospho-D-ribosyl)-ATP + H2O <=> Phosphoribosyl-AMP + Diphosphate (R04035, EC 3.6.1.31). Catalysed by phosphoribosyl-ATP pyrophosphohydrolase: A6J80_06340.
Step 3: Phosphoribosyl-AMP => 5-(5-Phospho-D-ribosylaminoformimino)-1-(5-phosphoribosyl)-imidazole-4-carboxamide. Phosphoribosyl-AMP + H2O <=> 5-(5-Phospho-D-ribosylaminoformimino)-1-(5-phosphoribosyl)-imidazole-4-carboxamide (R04037, EC 3.5.4.19). Catalysed by phosphoribosyl-AMP cyclohydrolase: A6J80_18000.
Step 4: 5-(5-Phospho-D-ribosylaminoformimino)-1-(5-phosphoribosyl)-imidazole-4-carboxamide <=> N-(5'-Phospho-D-1'-ribulosylformimino)-5-amino-1-(5''-phospho-D-ribosyl)-4-imidazolecarboxamide (R04640, EC 5.3.1.16). Catalysed by phosphoribosylformimino-5-aminoimidazole carboxamide ribotide isomerase: A6J80_06330.
Step 5: N-(5'-Phospho-D-1'-ribulosylformimino)-5-amino-1-(5''-phospho-D-ribosyl)-4-imidazolecarboxamide => D-erythro-1-(Imidazol-4-yl)glycerol 3-phosphate. N-(5'-Phospho-D-1'-ribulosylformimino)-5-amino-1-(5''-phospho-D-ribosyl)-4-imidazolecarboxamide + L-Glutamine <=> D-erythro-1-(Imidazol-4-yl)glycerol 3-phosphate + 1-(5'-Phosphoribosyl)-5-amino-4-imidazolecarboxamide + L-Glutamate (R04558, EC 4.3.2.10). Catalysed by imidazole glycerol-phosphate synthase subunit HisF: A6J80_06335; imidazole glycerol-phosphate synthase subunit HisH: A6J80_06320.
Step 6: D-erythro-1-(Imidazol-4-yl)glycerol 3-phosphate => 3-(Imidazol-4-yl)-2-oxopropyl phosphate. D-erythro-1-(Imidazol-4-yl)glycerol 3-phosphate <=> 3-(Imidazol-4-yl)-2-oxopropyl phosphate + H2O (R03457, EC 4.2.1.19). Catalysed by imidazoleglycerol-phosphate dehydratase: A6J80_06315.
Step 7: 3-(Imidazol-4-yl)-2-oxopropyl phosphate <=> L-Histidinol phosphate. L-Histidinol phosphate + 2-Oxoglutarate <=> 3-(Imidazol-4-yl)-2-oxopropyl phosphate + L-Glutamate (R03243, EC 2.6.1.9). Catalysed by histidinol-phosphate aminotransferase: A6J80_17640, A6J80_06870.
Step 8: L-Histidinol phosphate => L-Histidinol. Reaction R03013. No gene is listed for this step.
Step 9: L-Histidinol => L-Histidinal. L-Histidinol + NAD+ <=> L-Histidinal + NADH + H+ (R03012, EC 1.1.1.23). Catalysed by histidinol dehydrogenase: hisD (A6J80_12865).
Step 10: L-Histidinal => L-Histidine. L-Histidinal + H2O + NAD+ <=> L-Histidine + NADH + H+ (R01163, EC 1.1.1.23). Catalysed by histidinol dehydrogenase: hisD.

Further reactions:
* Imidazole-4-acetaldehyde => Imidazole-4-acetate. Imidazole-4-acetaldehyde + NAD+ + H2O <=> Imidazole-4-acetate + NADH + H+ (R04065, EC 1.2.1.3). Catalysed by aldehyde dehydrogenase (NAD+): A6J80_12780, A6J80_10045.

The pathway described above: Histidine metabolism - Paracoccus yeei
KEGG pathway pye00340
Class: Metabolism > Amino acid metabolism

Modules complete in this genome:
* Histidine degradation, histidine => N-formiminoglutamate => glutamate (M00045)
